A KEGG organism pathway
Organism: Crassostrea virginica (eastern oyster) (Eukaryotes > Animals > other Protostomes > Mollusks)
Genes are placed on KEGG's reference pathway by orthology. The organism may not use every step.

Reactions:
Globotriaosylceramide => Globoside. UDP-N-acetyl-D-galactosamine + Globotriaosylceramide <=> UDP + Globoside (R05962, EC 2.4.1.79). Catalysed by galactosylgalactosylglucosylceramide beta-D-acetylgalactosaminyltransferase: 111119565.
iGb3-Cer => iGb4-Cer. UDP-N-acetyl-D-galactosamine + iGb3-Cer <=> UDP + iGb4-Cer (R11321, EC 2.4.1.79). Catalysed by galactosylgalactosylglucosylceramide beta-D-acetylgalactosaminyltransferase: 111119565.
Globoside => Globotriaosylceramide. H2O + Globoside <=> N-Acetyl-D-galactosamine + Globotriaosylceramide (R05963, EC 3.2.1.52). Catalysed by hexosaminidase: 111127514, 111131382, 111131384, 111133398, 111133444, 111133929.
Globoside => Galactosylgloboside. UDP-D-galactose + Globoside <=> UDP + Galactosylgloboside (R05964, EC 2.4.1.-). Catalysed by beta-1,3-galactosyltransferase 5: 111100296, 111106657, 111115600, 111119758, 111119790, 111123486, 111131816.
(Gal)4 (GalNAc)1 (Glc)1 (GlcNAc)1 (Cer)1 => (Gal)4 (GalNAc)1 (Glc)1 (GlcNAc)1 (LFuc)1 (Cer)1. GDP-L-fucose + G00103 <=> GDP + G00104 (R05904, EC 2.4.1.152). Catalysed by 4-galactosyl-N-acetylglucosaminide 3-alpha-L-fucosyltransferase: 111136949.
Galactosylgloboside => Globo-H. GDP-L-fucose + Galactosylgloboside <=> GDP + Globo-H (R05968, EC 2.4.1.69). Catalysed by galactoside 2-L-fucosyltransferase 1/2: 111106526, 111106863, 111106977, 111108056, 111108149, 111108539, 111109325, 111114790, 111115005, 111120678, 111128195, 111134347, 111134834, 111137720.
Forssman antigen => Globoside. H2O + Forssman antigen <=> N-Acetyl-D-galactosamine + Globoside (R05966, EC 3.2.1.49). Catalysed by alpha-N-acetylgalactosaminidase: 111104087, 111104138, 111125097, 111125814.
IV4-alpha-Gal-Gb4Cer => NORint. UDP-N-acetyl-D-galactosamine + IV4-alpha-Gal-Gb4Cer <=> UDP + NORint (R11379, EC 2.4.1.79). Catalysed by galactosylgalactosylglucosylceramide beta-D-acetylgalactosaminyltransferase: 111119565.

Other genes on the map:
111110503: beta-1,3-galactosyltransferase 5-like isoform X1
111115540: alpha-(1,3)-fucosyltransferase 7-like isoform X1

This pathway is Glycosphingolipid biosynthesis - globo and isoglobo series - Crassostrea virginica (eastern oyster).
KEGG pathway cvn00603
Class: Metabolism > Glycan biosynthesis and metabolism
